L-arabinose degradation via L-ribulose in Arthrobacter bussei

Class: Carbohydrate degradation. Proteins placed by automatic annotation (unreviewed entries).

Sub-pathway: D-xylulose 5-phosphate from L-arabinose (bacterial route)
Step 1 of 3: L-arabinose isomerase (EC 5.3.1.4). Genes: araA (FNH21_12575, A0A7X1NRN4)
  beta-L-arabinopyranose = L-ribulose [RHEA:14821]
Step 2 of 3: ribulokinase (EC 2.7.1.16). Genes: araB (FNH21_12565, A0A7X1NRF5)
  D-ribulose + ATP = D-ribulose 5-phosphate + ADP + H(+) [RHEA:17601]
  L-ribulose + ATP = L-ribulose 5-phosphate + ADP + H(+) [RHEA:22072]
